A KEGG organism pathway
Organism: Rhodococcus qingshengii (Prokaryotes > Bacteria > Actinomycetota > Rhodococcus)
The steps and any description are KEGG's general ones. This genome's genes are matched to them by orthology.

Reaction sequence 1:
1. 5-Phospho-alpha-D-ribose 1-diphosphate + L-Glutamine => 5-Phosphoribosylamine. 5-Phosphoribosylamine + Diphosphate + L-Glutamate <=> L-Glutamine + 5-Phospho-alpha-D-ribose 1-diphosphate + H2O (R01072, EC 2.4.2.14). Catalysed by amidophosphoribosyltransferase: C1M55_24600.
2. 5-Phosphoribosylamine => 5'-Phosphoribosylglycinamide. ATP + 5-Phosphoribosylamine + Glycine <=> ADP + Orthophosphate + 5'-Phosphoribosylglycinamide (R04144, EC 6.3.4.13). Catalysed by phosphoribosylamine---glycine ligase: C1M55_05015.
3. 5'-Phosphoribosylglycinamide => 5'-Phosphoribosyl-N-formylglycinamide. 10-Formyltetrahydrofolate + 5'-Phosphoribosylglycinamide <=> Tetrahydrofolate + 5'-Phosphoribosyl-N-formylglycinamide (R04325, EC 2.1.2.2). Catalysed by phosphoribosylglycinamide formyltransferase 1: C1M55_22285. Alternatively: Formate + ATP + 5'-Phosphoribosylglycinamide <=> ADP + Orthophosphate + 5'-Phosphoribosyl-N-formylglycinamide (R06974, EC 6.3.1.21). Catalysed by phosphoribosylglycinamide formyltransferase 2: C1M55_07295.
4. 5'-Phosphoribosyl-N-formylglycinamide => 2-(Formamido)-N1-(5'-phosphoribosyl)acetamidine. ATP + 5'-Phosphoribosyl-N-formylglycinamide + L-Glutamine + H2O <=> ADP + Orthophosphate + 2-(Formamido)-N1-(5'-phosphoribosyl)acetamidine + L-Glutamate (R04463, EC 6.3.5.3). Catalysed by phosphoribosylformylglycinamidine synthase subunit PurS: C1M55_05185; phosphoribosylformylglycinamidine synthase subunit PurQ / glutaminase: C1M55_05190; phosphoribosylformylglycinamidine synthase subunit PurL: C1M55_24620.
5. 2-(Formamido)-N1-(5'-phosphoribosyl)acetamidine => Aminoimidazole ribotide. ATP + 2-(Formamido)-N1-(5'-phosphoribosyl)acetamidine <=> ADP + Orthophosphate + Aminoimidazole ribotide (R04208, EC 6.3.3.1). Catalysed by phosphoribosylformylglycinamidine cyclo-ligase: C1M55_24580.
6. Aminoimidazole ribotide => 5-Carboxyamino-1-(5-phospho-D-ribosyl)imidazole. ATP + Aminoimidazole ribotide + HCO3- <=> ADP + Orthophosphate + 5-Carboxyamino-1-(5-phospho-D-ribosyl)imidazole (R07404, EC 6.3.4.18). Catalysed by 5-(carboxyamino)imidazole ribonucleotide synthase: C1M55_10875.
7. 5-Carboxyamino-1-(5-phospho-D-ribosyl)imidazole <=> 1-(5-Phospho-D-ribosyl)-5-amino-4-imidazolecarboxylate (R07405, EC 5.4.99.18). Catalysed by 5-(carboxyamino)imidazole ribonucleotide mutase: purE (C1M55_10880).
8. 1-(5-Phospho-D-ribosyl)-5-amino-4-imidazolecarboxylate <=> 1-(5'-Phosphoribosyl)-5-amino-4-(N-succinocarboxamide)-imidazole. ATP + 1-(5-Phospho-D-ribosyl)-5-amino-4-imidazolecarboxylate + L-Aspartate <=> ADP + Orthophosphate + 1-(5'-Phosphoribosyl)-5-amino-4-(N-succinocarboxamide)-imidazole (R04591, EC 6.3.2.6). Catalysed by phosphoribosylaminoimidazole-succinocarboxamide synthase: C1M55_05120.
9. 1-(5'-Phosphoribosyl)-5-amino-4-(N-succinocarboxamide)-imidazole <=> 1-(5'-Phosphoribosyl)-5-amino-4-imidazolecarboxamide. 1-(5'-Phosphoribosyl)-5-amino-4-(N-succinocarboxamide)-imidazole <=> Fumarate + 1-(5'-Phosphoribosyl)-5-amino-4-imidazolecarboxamide (R04559, EC 4.3.2.2). Catalysed by adenylosuccinate lyase: C1M55_05075.
10. 1-(5'-Phosphoribosyl)-5-amino-4-imidazolecarboxamide => 1-(5'-Phosphoribosyl)-5-formamido-4-imidazolecarboxamide. 10-Formyltetrahydrofolate + 1-(5'-Phosphoribosyl)-5-amino-4-imidazolecarboxamide <=> Tetrahydrofolate + 1-(5'-Phosphoribosyl)-5-formamido-4-imidazolecarboxamide (R04560, EC 2.1.2.3). Catalysed by phosphoribosylaminoimidazolecarboxamide formyltransferase / IMP cyclohydrolase: purH (C1M55_22280).
11. 1-(5'-Phosphoribosyl)-5-formamido-4-imidazolecarboxamide <=> IMP. IMP + H2O <=> 1-(5'-Phosphoribosyl)-5-formamido-4-imidazolecarboxamide (R01127, EC 3.5.4.10). Catalysed by phosphoribosylaminoimidazolecarboxamide formyltransferase / IMP cyclohydrolase: purH.

Reaction sequence 2:
1. IMP => Xanthosine 5'-phosphate. IMP + NAD+ + H2O <=> Xanthosine 5'-phosphate + NADH + H+ (R01130, EC 1.1.1.205). Catalysed by IMP dehydrogenase: C1M55_09730, C1M55_09735.
2. Xanthosine 5'-phosphate => GMP. ATP + Xanthosine 5'-phosphate + Ammonia <=> AMP + Diphosphate + GMP (R01230, EC 6.3.5.2). Catalysed by GMP synthase (glutamine-hydrolysing): C1M55_09755. Alternatively: ATP + Xanthosine 5'-phosphate + L-Glutamine + H2O <=> AMP + Diphosphate + GMP + L-Glutamate (R01231, EC 6.3.5.2). Catalysed by GMP synthase (glutamine-hydrolysing): C1M55_09755.
3. GMP <=> GDP. ATP + GMP <=> ADP + GDP (R00332, EC 2.7.4.8). Catalysed by guanylate kinase: C1M55_14985.
4. GDP <=> GTP. ATP + GDP <=> ADP + GTP (R00330, EC 2.7.4.6). Catalysed by nucleoside-diphosphate kinase: C1M55_18715.

Reaction sequence 3:
1. IMP => N6-(1,2-Dicarboxyethyl)-AMP. GTP + IMP + L-Aspartate <=> GDP + Orthophosphate + N6-(1,2-Dicarboxyethyl)-AMP (R01135, EC 6.3.4.4). Catalysed by adenylosuccinate synthase: C1M55_25585, C1M55_07245.
2. N6-(1,2-Dicarboxyethyl)-AMP => AMP. N6-(1,2-Dicarboxyethyl)-AMP <=> Fumarate + AMP (R01083, EC 4.3.2.2). Catalysed by adenylosuccinate lyase: C1M55_05075.
3. AMP <=> ADP. ATP + AMP <=> 2 ADP (R00127, EC 2.7.4.3). Catalysed by adenylate kinase: C1M55_09480.
4. ADP <=> ATP. ATP + NDP <=> ADP + Nucleoside triphosphate (R00331, EC 2.7.4.6). Catalysed by nucleoside-diphosphate kinase: C1M55_18715.

Reaction sequence 4:
1. ADP => dADP. dADP + Thioredoxin disulfide + H2O <=> Thioredoxin + ADP (R02017, EC 1.17.4.1). Catalysed by ribonucleoside-diphosphate reductase alpha chain: C1M55_12270; ribonucleoside-diphosphate reductase beta chain: C1M55_09860, nrdF (C1M55_12285).
2. dADP <=> dATP. ATP + dADP <=> ADP + dATP (R01137, EC 2.7.4.6). Catalysed by nucleoside-diphosphate kinase: C1M55_18715.
3. New starting compound: GDP => dGDP. dGDP + Thioredoxin disulfide + H2O <=> GDP + Thioredoxin (R02019, EC 1.17.4.1). Catalysed by ribonucleoside-diphosphate reductase alpha chain: C1M55_12270; ribonucleoside-diphosphate reductase beta chain: C1M55_09860, nrdF.
4. dGDP <=> dGTP. ATP + dGDP <=> ADP + dGTP (R01857, EC 2.7.4.6). Catalysed by nucleoside-diphosphate kinase: C1M55_18715.
5. New starting compound: CDP => dCDP. dCDP + Thioredoxin disulfide + H2O <=> Thioredoxin + CDP (R02024, EC 1.17.4.1). Catalysed by ribonucleoside-diphosphate reductase alpha chain: C1M55_12270; ribonucleoside-diphosphate reductase beta chain: C1M55_09860, nrdF.
6. dCDP => dCTP. ATP + dCDP <=> ADP + dCTP (R02326, EC 2.7.4.6). Catalysed by nucleoside-diphosphate kinase: C1M55_18715.
7. New starting compound: UDP => dUDP. dUDP + Thioredoxin disulfide + H2O <=> Thioredoxin + UDP (R02018, EC 1.17.4.1). Catalysed by ribonucleoside-diphosphate reductase alpha chain: C1M55_12270; ribonucleoside-diphosphate reductase beta chain: C1M55_09860, nrdF.
8. dUDP => dUTP. ATP + dUDP <=> ADP + dUTP (R02331, EC 2.7.4.6). Catalysed by nucleoside-diphosphate kinase: C1M55_18715.

Reaction sequence 5 (genes listed for only part of it):
1. Xanthine => Urate. Reaction R02103 or R02107. No gene is listed for this step.
2. Urate => 5-Hydroxyisourate. Urate + Oxygen + H2O <=> 5-Hydroxyisourate + Hydrogen peroxide (R02106, EC 1.7.3.3). Catalysed by urate oxidase: pucL (C1M55_10755).
3. 5-Hydroxyisourate => 5-Hydroxy-2-oxo-4-ureido-2,5-dihydro-1H-imidazole-5-carboxylate. 5-Hydroxyisourate + H2O <=> 5-Hydroxy-2-oxo-4-ureido-2,5-dihydro-1H-imidazole-5-carboxylate (R06601, EC 3.5.2.17). Catalysed by 5-hydroxyisourate hydrolase: uraH (C1M55_10760).
4. 5-Hydroxy-2-oxo-4-ureido-2,5-dihydro-1H-imidazole-5-carboxylate => (S)-Allantoin. 5-Hydroxy-2-oxo-4-ureido-2,5-dihydro-1H-imidazole-5-carboxylate <=> (S)-Allantoin + CO2 (R06604, EC 4.1.1.97). Catalysed by 2-oxo-4-hydroxy-4-carboxy-5-ureidoimidazoline decarboxylase: uraD (C1M55_10765), C1M55_03400.
5. (S)-Allantoin <=> Allantoate. (S)-Allantoin + H2O <=> Allantoate (R02425, EC 3.5.2.5). Catalysed by allantoinase: C1M55_23970.
6. Allantoate <=> Urea. Allantoate + H2O <=> (S)-Ureidoglycolate + Urea (R02422, EC 3.5.3.4). Catalysed by allantoicase: C1M55_23975.

Reaction sequence 6 (genes listed for only part of it):
1. AMP => IMP. Reaction R00181. No gene is listed for this step.
2. IMP => Inosine. IMP + H2O <=> Inosine + Orthophosphate (R01126, EC 3.1.3.5). Catalysed by 5'-nucleotidase: C1M55_01560, C1M55_07250; 5'-nucleotidase: C1M55_07360.
3. From the substrate of step 1: AMP => Adenosine. AMP + H2O <=> Adenosine + Orthophosphate (R00183, EC 3.1.3.5). Catalysed by 5'-nucleotidase: C1M55_01560, C1M55_07250; 5'-nucleotidase: C1M55_07360.
4. Adenosine => Inosine. Adenosine + H2O <=> Inosine + Ammonia (R01560, EC 3.5.4.4). Catalysed by adenosine deaminase: C1M55_10335; purine-nucleoside/S-methyl-5'-thioadenosine phosphorylase / adenosine deaminase: C1M55_17475.
5. Inosine <=> Hypoxanthine. Inosine + Orthophosphate <=> Hypoxanthine + alpha-D-Ribose 1-phosphate (R01863, EC 2.4.2.1). Catalysed by purine-nucleoside phosphorylase: C1M55_10460; purine-nucleoside/S-methyl-5'-thioadenosine phosphorylase / adenosine deaminase: C1M55_17475.
6. Hypoxanthine => Xanthine. Reaction R01768 or R01769. No gene is listed for this step.
7. Xanthine => Urate. Reaction R02103 or R02107. No gene is listed for this step.

Reaction sequence 7 (genes listed for only part of it):
1. GMP => Guanosine. GMP + H2O <=> Guanosine + Orthophosphate (R01227, EC 3.1.3.5). Catalysed by 5'-nucleotidase: C1M55_01560, C1M55_07250; 5'-nucleotidase: C1M55_07360.
2. Guanosine <=> Guanine. Guanosine + Orthophosphate <=> Guanine + alpha-D-Ribose 1-phosphate (R02147, EC 2.4.2.1). Catalysed by purine-nucleoside phosphorylase: C1M55_10460; purine-nucleoside/S-methyl-5'-thioadenosine phosphorylase / adenosine deaminase: C1M55_17475.
3. Guanine => Xanthine. Guanine + H2O <=> Xanthine + Ammonia (R01676, EC 3.5.4.3). Catalysed by guanine deaminase: C1M55_20745.
4. Xanthine => Urate. Reaction R02103 or R02107. No gene is listed for this step.

Further reactions:
- D-Ribose 5-phosphate => 5-Phospho-alpha-D-ribose 1-diphosphate. ATP + D-Ribose 5-phosphate <=> AMP + 5-Phospho-alpha-D-ribose 1-diphosphate (R01049, EC 2.7.6.1). Catalysed by ribose-phosphate pyrophosphokinase: C1M55_21705.
- 1-(5'-Phosphoribosyl)-5-amino-4-imidazolecarboxamide <=> 5-Amino-4-imidazolecarboxyamide. 1-(5'-Phosphoribosyl)-5-amino-4-imidazolecarboxamide + Diphosphate <=> 5-Amino-4-imidazolecarboxyamide + 5-Phospho-alpha-D-ribose 1-diphosphate (R04378, EC 2.4.2.7). Catalysed by adenine phosphoribosyltransferase: C1M55_14600.
- Adenine => Hypoxanthine. Adenine + H2O <=> Hypoxanthine + Ammonia (R01244, EC 3.5.4.2). Catalysed by adenine deaminase: C1M55_20275.
- Hypoxanthine => IMP. IMP + Diphosphate <=> Hypoxanthine + 5-Phospho-alpha-D-ribose 1-diphosphate (R01132, EC 2.4.2.8). Catalysed by hypoxanthine phosphoribosyltransferase: hpt (C1M55_03470).
- Adenine <=> Deoxyadenosine. Deoxyadenosine + Orthophosphate <=> Adenine + 2-Deoxy-D-ribose 1-phosphate (R02557, EC 2.4.2.1). Catalysed by purine-nucleoside phosphorylase: C1M55_10460.
- dAMP <=> dADP. ATP + dAMP <=> ADP + dADP (R01547, EC 2.7.4.3). Catalysed by adenylate kinase: C1M55_09480.
- dAMP <=> Deoxyadenosine. dAMP + H2O <=> Deoxyadenosine + Orthophosphate (R02088, EC 3.1.3.5). Catalysed by 5'-nucleotidase: C1M55_01560, C1M55_07250; 5'-nucleotidase: C1M55_07360.
- Deoxyadenosine => Deoxyinosine. Deoxyadenosine + H2O <=> Deoxyinosine + Ammonia (R02556, EC 3.5.4.4). Catalysed by adenosine deaminase: C1M55_10335.
- Deoxyinosine <=> Hypoxanthine. Deoxyinosine + Orthophosphate <=> Hypoxanthine + 2-Deoxy-D-ribose 1-phosphate (R02748, EC 2.4.2.1). Catalysed by purine-nucleoside phosphorylase: C1M55_10460.
- AMP <=> Adenine. AMP + Diphosphate <=> Adenine + 5-Phospho-alpha-D-ribose 1-diphosphate (R00190, EC 2.4.2.7). Catalysed by adenine phosphoribosyltransferase: C1M55_14600.
- Inosine => Hypoxanthine. Inosine + H2O <=> Hypoxanthine + D-Ribose (R01770, EC 3.2.2.1). Catalysed by purine nucleosidase: C1M55_15420.
- Adenosine <=> AMP. ATP + Adenosine <=> ADP + AMP (R00185, EC 2.7.1.20). Catalysed by adenosine kinase: C1M55_17745.
- Adenosine => Adenine. Adenosine + H2O <=> Adenine + D-Ribose (R01245, EC 3.2.2.1). Catalysed by purine nucleosidase: C1M55_15420.
- Adenosine <=> Adenine. Adenosine + Orthophosphate <=> Adenine + alpha-D-Ribose 1-phosphate (R01561, EC 2.4.2.1). Catalysed by purine-nucleoside phosphorylase: C1M55_10460; purine-nucleoside/S-methyl-5'-thioadenosine phosphorylase / adenosine deaminase: C1M55_17475.
- Xanthine => Xanthosine 5'-phosphate. Xanthosine 5'-phosphate + Diphosphate <=> Xanthine + 5-Phospho-alpha-D-ribose 1-diphosphate (R02142, EC 2.4.2.8). Catalysed by hypoxanthine phosphoribosyltransferase: hpt.
- Xanthosine 5'-phosphate => Xanthosine. Xanthosine 5'-phosphate + H2O <=> Xanthosine + Orthophosphate (R02719, EC 3.1.3.5). Catalysed by 5'-nucleotidase: C1M55_01560, C1M55_07250; 5'-nucleotidase: C1M55_07360.
- Xanthosine => Xanthine. Xanthosine + H2O <=> Xanthine + D-Ribose (R02143, EC 3.2.2.1). Catalysed by purine nucleosidase: C1M55_15420.
- Xanthosine <=> Xanthine. Xanthosine + Orthophosphate <=> Xanthine + alpha-D-Ribose 1-phosphate (R02297, EC 2.4.2.1). Catalysed by purine-nucleoside phosphorylase: C1M55_10460.
- (S)-Allantoin <=> (R)(-)-Allantoin (R03925, EC 5.1.99.3). Catalysed by allantoin racemase: C1M55_19210, C1M55_23925.
- Urea => HCO3- + Ammonia. Urea + 2 H2O <=> HCO3- + 2 Ammonia (R13420, EC 3.5.1.5). Catalysed by urease subunit alpha: C1M55_01450, C1M55_24455; urease subunit beta: C1M55_01445, ureB (C1M55_24460); urease subunit gamma: C1M55_01440, ureA (C1M55_24465).
- ADP => P1,P4-Bis(5'-adenosyl)tetraphosphate. ADP + ATP <=> Orthophosphate + P1,P4-Bis(5'-adenosyl)tetraphosphate (R00126, EC 2.7.7.53). Catalysed by ATP adenylyltransferase: C1M55_14465.
- ATP => AMP. ATP + H2O <=> AMP + Diphosphate (R00087, EC 3.6.1.9). Catalysed by nucleoside triphosphate diphosphatase: C1M55_21645.
- ATP => 3',5'-Cyclic AMP. ATP <=> 3',5'-Cyclic AMP + Diphosphate (R00089, EC 4.6.1.1). Catalysed by adenylate cyclase: C1M55_25555, C1M55_05305, C1M55_07530.
- 3',5'-Cyclic AMP => AMP. 3',5'-Cyclic AMP + H2O <=> AMP (R00191, EC 3.1.4.53). Catalysed by 3',5'-cyclic-AMP phosphodiesterase: C1M55_20050.
- GMP => IMP. IMP + Ammonia + NADP+ <=> GMP + NADPH + H+ (R01134, EC 1.7.1.7). Catalysed by GMP reductase: C1M55_15455.
- Guanosine => Guanine. Guanosine + H2O <=> Guanine + D-Ribose (R01677, EC 3.2.2.1). Catalysed by purine nucleosidase: C1M55_15420.
- Guanine => GMP. GMP + Diphosphate <=> Guanine + 5-Phospho-alpha-D-ribose 1-diphosphate (R01229, EC 2.4.2.8). Catalysed by hypoxanthine phosphoribosyltransferase: hpt.
- dGTP => dGMP. dGTP + H2O <=> dGMP + Diphosphate (R01855, EC 3.6.1.-). Catalysed by XTP/dITP diphosphohydrolase: rdgB (C1M55_19230).
- dGMP <=> Deoxyguanosine. dGMP + H2O <=> Deoxyguanosine + Orthophosphate (R01968, EC 3.1.3.5). Catalysed by 5'-nucleotidase: C1M55_01560, C1M55_07250; 5'-nucleotidase: C1M55_07360.
- dGMP <=> dGDP. ATP + dGMP <=> ADP + dGDP (R02090, EC 2.7.4.8). Catalysed by guanylate kinase: C1M55_14985.
- N6-Succino-2-amino-2'-deoxyadenylate => dZMP. N6-Succino-2-amino-2'-deoxyadenylate <=> dZMP + Fumarate (R12851, EC 4.3.2.2). Catalysed by adenylosuccinate lyase: C1M55_05075.
- dZMP => dZDP. dZMP + ATP <=> dZDP + ADP (R12852, EC 2.7.4.8). Catalysed by guanylate kinase: C1M55_14985.
- dZDP => dZTP. dZDP + ATP <=> dZTP + ADP (R12853, EC 2.7.4.6). Catalysed by nucleoside-diphosphate kinase: C1M55_18715.
- Deoxyguanosine <=> Guanine. Deoxyguanosine + Orthophosphate <=> Guanine + 2-Deoxy-D-ribose 1-phosphate (R01969, EC 2.4.2.1). Catalysed by purine-nucleoside phosphorylase: C1M55_10460.
- dGTP => Deoxyguanosine. dGTP + H2O <=> Deoxyguanosine + Triphosphate (R01856, EC 3.1.5.1). Catalysed by dGTPase: C1M55_18245.
- GTP => GMP. GTP + H2O <=> GMP + Diphosphate (R00426, EC 3.6.1.9). Catalysed by nucleoside triphosphate diphosphatase: C1M55_21645.
- GTP => Guanosine 3'-diphosphate 5'-triphosphate. ATP + GTP <=> AMP + Guanosine 3'-diphosphate 5'-triphosphate (R00429, EC 2.7.6.5). Catalysed by GTP diphosphokinase / guanosine-3',5'-bis(diphosphate) 3'-diphosphatase: C1M55_14605; GTP pyrophosphokinase: C1M55_09250.
- Guanosine 3'-diphosphate 5'-triphosphate <=> Guanosine 3',5'-bis(diphosphate). Guanosine 3'-diphosphate 5'-triphosphate + H2O <=> Guanosine 3',5'-bis(diphosphate) + Orthophosphate (R03409, EC 3.6.1.11, 3.6.1.40). Catalysed by exopolyphosphatase / guanosine-5'-triphosphate,3'-diphosphate pyrophosphatase: C1M55_08225, C1M55_21520.
- Guanosine 3',5'-bis(diphosphate) <=> GDP. Guanosine 3',5'-bis(diphosphate) + H2O <=> GDP + Diphosphate (R00336, EC 3.1.7.2). Catalysed by GTP diphosphokinase / guanosine-3',5'-bis(diphosphate) 3'-diphosphatase: C1M55_14605.
- GTP => 3',5'-Cyclic GMP. GTP <=> 3',5'-Cyclic GMP + Diphosphate (R00434, EC 4.6.1.1). Catalysed by adenylate cyclase: C1M55_25555, C1M55_05305, C1M55_07530.
- IDP <=> ITP. ATP + IDP <=> ADP + ITP (R00722, EC 2.7.4.6). Catalysed by nucleoside-diphosphate kinase: C1M55_18715.
- ITP => IMP. ITP + H2O <=> IMP + Diphosphate (R00720, EC 3.6.1.66). Catalysed by XTP/dITP diphosphohydrolase: rdgB; nucleoside triphosphate diphosphatase: C1M55_21645.
- alpha-D-Ribose 1-phosphate <=> D-Ribose 5-phosphate (R01057, EC 5.4.2.2). Catalysed by phosphoglucomutase: C1M55_11860.
- XTP => Xanthosine 5'-phosphate. XTP + H2O <=> Xanthosine 5'-phosphate + Diphosphate (R02720, EC 3.6.1.66). Catalysed by XTP/dITP diphosphohydrolase: rdgB.
- dIDP <=> dITP. ATP + dIDP <=> ADP + dITP (R03530, EC 2.7.4.6). Catalysed by nucleoside-diphosphate kinase: C1M55_18715.
- dITP => 2'-Deoxyinosine 5'-phosphate. dITP + H2O <=> 2'-Deoxyinosine 5'-phosphate + Diphosphate (R03531, EC 3.6.1.66). Catalysed by XTP/dITP diphosphohydrolase: rdgB.
- Sulfate => Adenylyl sulfate. ATP + Sulfate <=> Diphosphate + Adenylyl sulfate (R00529, EC 2.7.7.4). Catalysed by bifunctional enzyme CysN/CysC: cysC (C1M55_00660), C1M55_08370, cysC (C1M55_19540); sulfate adenylyltransferase subunit 1: C1M55_18485; sulfate adenylyltransferase subunit 2: C1M55_00665, C1M55_08365, C1M55_18480, C1M55_19545.
- Adenylyl sulfate => 3'-Phosphoadenylyl sulfate. ATP + Adenylyl sulfate <=> ADP + 3'-Phosphoadenylyl sulfate (R00509, EC 2.7.1.25). Catalysed by bifunctional enzyme CysN/CysC: cysC, C1M55_08370.
- Adenylyl sulfate => P1,P4-Bis(5'-adenosyl)tetraphosphate. Adenylyl sulfate + ATP <=> Sulfate + P1,P4-Bis(5'-adenosyl)tetraphosphate (R01618, EC 2.7.7.53). Catalysed by ATP adenylyltransferase: C1M55_14465.

This pathway is Purine metabolism - Rhodococcus qingshengii.
KEGG pathway rqi00230
Class: Metabolism > Nucleotide metabolism

Modules complete in this genome:
- De novo purine biosynthesis, PRPP + glutamine => IMP (M00048)
- Adenine ribonucleotide biosynthesis, IMP => ADP,ATP (M00049)
- Guanine ribonucleotide biosynthesis, IMP => GDP,GTP (M00050)
- Deoxyribonucleotide biosynthesis, ADP/GDP/CDP/UDP => dATP/dGTP/dCTP/dUTP (M00053)
- PRPP biosynthesis, ribose-5P => PRPP (M00005)
